One subsystem of 2609963.3 (emmamglass/ProbioticsAndWomensHealth), a genome-scale metabolic model of Haemophilus seminalis: 6 reactions and 1 gene.
The model file names no subsystems; reactions are grouped by the subsystem or pathway that their identifiers have in BiGG, VMH, KEGG or MetaCyc, so a group may be only a fragment of its pathway.
Identifiers like hay:C3V42_02330 are KEGG genes, often of other species, which seem to stand in for this genome's matching genes.

reaction | equation | compartment | EC | gene rule | PMID
2-(2'-methylthio)ethylmalate hydroxymutase | 2-(2'-Methylthio)ethylmalate <-> 3-(2'-Methylthio)ethylmalate | cytosol | 5.4.4.- | hay:C3V42_02330 | -
2-(3'-methylthio)heptylmalate hydroxymutase | 2-(7'-Methylthio)heptylmalate <-> 3-(7'-Methylthio)heptylmalate | cytosol | 5.4.4.- | hay:C3V42_02330 | -
2-(3'-methylthio)butylmalate hydroxymutase | 2-(4'-Methylthio)butylmalate <-> 3-(4'-Methylthio)butylmalate | cytosol | 5.4.4.- | hay:C3V42_02330 | -
2-(3'-methylthio)pentylmalate hydroxymutase | 2-(5'-Methylthio)pentylmalate <-> 3-(5'-Methylthio)pentylmalate | cytosol | 5.4.4.- | hay:C3V42_02330 | -
2-(3'-methylthio)hexylmalate hydroxymutase | 2-(6'-Methylthio)hexylmalate <-> 3-(6'-Methylthio)hexylmalate | cytosol | 5.4.4.- | hay:C3V42_02330 | -
2-(3'-methylthio)propylmalate hydroxymutase | 2-(3'-Methylthio)propylmalate <-> 3-(3'-Methylthio)propylmalate | cytosol | 5.4.4.- | hay:C3V42_02330 | -

Subsystem: Glucosinolate biosynthesis